# ADAM5
Organism: Homo sapiens
Evidence: text mining, prediction, high-throughput screens or automatic expansion of pathway diagrams; not curated as such by hand
Identifier: Q6NVV9
Protein name: Putative disintegrin and metalloproteinase domain-containing protein 5

Text-mined or predicted regulation:
1. Transcription factors without a cited paper, each regulates transcription of ADAM5: CTCF, FOXA1, GATA3 [PAZAR, DoRothEA confidence D]